# DNA replication - Bradyrhizobium cosmicum
KEGG pathway brs03030
Organism: Bradyrhizobium cosmicum (Prokaryotes > Bacteria > Alphaproteobacteria > Bradyrhizobium)
Projected from a reference pathway through KEGG orthologs, so not all of it need apply to this organism.
Class: Genetic Information Processing > Replication and repair

Genes:
  dnaQ (S23_01960): DNA polymerase III epsilon chain [K02342; EC 2.7.7.7]
  dnaE (S23_33240): DNA polymerase III subunit alpha [K02337; EC 2.7.7.7]
  S23_66450: DNA polymerase III subunits gamma and tau [K02343; EC 2.7.7.7]
  S23_36130: DNA polymerase III subunit delta' [K02341; EC 2.7.7.7]
  S23_02090: hypothetical protein [K02340; EC 2.7.7.7]
  S23_41530: hypothetical protein [K02339; EC 2.7.7.7]
  dnaN (S23_00020): DNA polymerase III subunit beta [K02338; EC 2.7.7.7]
  alr (S23_41880): replicative DNA helicase [K02314; EC 5.6.2.3]
  dnaG (S23_59510): DNA primase [K02316; EC 2.7.7.101]
  ssb (S23_34570): single-strand DNA binding protein RecBCD nuclease [K03111]
  S23_64850: ribonuclease H [K03469; EC 3.1.26.4]
  rnhB (S23_54630): ribonuclease HII [K03470; EC 3.1.26.4]
  polA (S23_66670): DNA polymerase I [K02335; EC 2.7.7.7]
  ligA (S23_17290): DNA ligase [K01972; EC 6.5.1.2]
